Organism: Thermopolyspora flexuosa. Proteins placed by automatic annotation (unreviewed entries).

Sub-pathway: UDP from UMP (UMPK route)
Step 1 of 1: UMP kinase (EC 2.7.4.22). Genes: pyrH (FHX40_3266, A0A543J129)
  UMP + ATP = UDP + ADP [RHEA:24400]

Sub-pathway: CTP from UDP
Step 2 of 2: CTP synthase (glutamine hydrolyzing) (EC 6.3.4.2). Genes: pyrG (FHX40_2672, A0A543IZF0)
  UTP + L-glutamine + ATP + H2O = CTP + L-glutamate + ADP + phosphate + 2 H(+) [RHEA:26426]
  L-glutamine + H2O = L-glutamate + NH4(+) [RHEA:15889]
  UTP + NH4(+) + ATP = CTP + ADP + phosphate + 2 H(+) [RHEA:16597]

Pathway: CTP biosynthesis via de novo pathway (pyrimidine metabolism) in Thermopolyspora flexuosa.
